L-ascorbate biosynthesis VII (plants, D-galacturonate pathway)

Organism: Camellia sinensis
Source: TeaCyc enzyme list, placed on PMN pathways by enzyme name (computationally predicted pathway/genome database)

Reaction steps:
1. D-galactopyranuronate <=> aldehydo-D-galacturonate (RXN-14753; spontaneous)
2. aldehydo-D-galacturonate + NADPH + H+ => L-galactonate + NADP+ (EC 1.1.1.365; RXN-11151)
   enzyme: D-galacturonate reductase, encoded by CSS0023009, CSS0009749, CSS0019341
3. L-galactonate + H+ <=> L-galactono-1,4-lactone + H2O (EC 3.1.1; RXN-11152; location: cytosol, periplasm (sensu Gram-negative Bacteria))
   no enzyme is linked to this step in the database
4. 2 oxidized c-type cytochrome + L-galactono-1,4-lactone => L-ascorbate + 2 reduced c-type cytochrome + 3 H+ (EC 1.3.2.3; GALACTONOLACTONE-DEHYDROGENASE-RXN)
   no enzyme is linked to this step in the database

Genes (3): CSS0023009, CSS0009749, CSS0019341

Identifier: PWY-8143
Pathway class: Ascorbate Biosynthesis
Expected taxonomic range: Viridiplantae
References: PMID 18460785, 9620799, 12954627, 14976233, 14466265, 13363799, 10517845, 12524550, 20691085, 21984649

Summary (from the reference record of this pathway):
General Background L-ascorbate (ascorbic acid, vitamin C) is a reducing agent and antioxidant biosynthesized by plants, eukaryotic algae, some bacteria and many, but not all vertebrates.L-ascorbate is an essential vitamin in the diet of humans, non-human primates and certain other vertebrates that cannot biosynthesize it. These species rely on mechanisms for efficient uptake and recycling of this vitamin (see pathway ascorbate recycling (cytosolic)). A deficiency of vitamin C leads to the disorder scurvy. L-ascorbate is used in the pharmaceutical industry for the production of vitamin supplements, cosmetics and therapeutic preparations. It is also used in the food, beverage and animal feed industries. Reviewed in [PMID 16516325, 17222174]. In photosynthesizing plants and eukaryotic algae L-ascorbate has roles in metabolism, electron transport, the cell cycle and responses to pathogens and abiotic stress. When coupled with its redox system, the ascorbate/glutathione cycle, L-ascorbate can effectively regulate cellular hydrogen peroxide levels (see pathway ascorbate glutathione cycle) [PMID 18460785]. Interestingly, Cyanobacteriota do not possess any of the known enzymes for ascorbate biosynthesis, and minimize photo-oxidative stress using alternative mechanisms, such as peroxiredoxins, catalases and glutathione peroxidases, suggesting that the use of ascorbate evolved after the endosymbiotic acquisition of a cyanobacterial ancestor by a non-photosynthetic eukaryote [PMID 23109712, 25768426]. Ascorbate Biosynthesis in Plants Four different pathways for the biosynthesis of L-ascorbate have been described in plants. • The first plant pathway was suggested in 1998 by Wheeler et al [PMID 9620799]. The pathway starts from GDP-α-D-mannose and proceeds via the key intermediates L-galactopyranose and L-galactono-1,4-lactone (see L-ascorbate biosynthesis I (L-galactose pathway)). • A second pathway, known as the L-gulose pathway, also starts with GDP-α-D-mannose. However, that pathway proceeds via the key intermediates L-gulopyranose and L-gulono-1,4-lactone [PMID 12954627] (see L-ascorbate biosynthesis II (L-gulose pathway)). • A third pathway was described from Fragaria x ananassa (strawberry). In that pathway L-ascorbate is formed from L-galactono-1,4-lactone, as in the first pathway. However, the pathway starts from D-galacturonate, and proceeds via L-galactonate [PMID 13363799, 12524550]. Tracer and feeding studies have also shown conversion of 6-O-methyl-β-D-galacturonate to L-ascorbate. (see L-ascorbate biosynthesis VII (plants, D-galacturonate pathway)). • A fourth pathway suggested that myo-inositol can also be channeled towards the production of L-ascorbate via EC 1.13.99.1, based on the effect of overexpressing the AT4G26260 gene. According to that proposal, D-glucuronate is reduced to L-gulonate, which is converted to L-ascorbate via L-gulono-1,4-lactone [PMID 14976233] (see L-ascorbate biosynthesis VI (plants, myo-inositol pathway)). About This Pathway Back in 1953 Isherwood et al described conversion of 6-O-methyl-β-D-galacturonate to L-ascorbate in Arabidopsis thaliana [PMID 13036892, 13126085]. Radiotracer [PMID 14466265] and biochemical evidence [PMID 13363799] suggested the enzymatic reduction of derivatives of D-galacturonate to L-galactonate by plant extracts. A 1999 study that looked at the biosynthesis of L-ascorbate in Arabidopsis thaliana by incubation with a range of potential biosynthetic precursors, analogs, and inhibitors confirmed that administration of 6-O-methyl-β-D-galacturonate to cultured cells substantially increases their L-ascorbate content [PMID 10517845]. Additional evidence for the existence of this pathway came with the demonstration that overexpression of EC 1.1.1.365, from Fragaria x ananassa (strawberry) in Arabidopsis thaliana plants results in increased levels of L-ascorbate [PMID 12524550]. This pathway utilizes sugars provided by the breakdown of cell walls to form L-ascorbate. The degradation of pectin releases 6-O-methyl-β-D-galacturonate, which is converted into D-galacturonate by methyl esterase. This is supported by the observation that the high L-ascorbate content found in tomato introgression lines IL124 compared with the parental M82 seems to be due to a higher expression of a pectinesterase and two polygalacturonases [PMID 20691085]. This pathway seems to be active mainly during fruit ripening in some species. In tomato, L-ascorbate synthesis in immature green fruit is enhanced only by the supply of L-galactose, whereas in red ripened fruits by feeding with either L-galactose and D-galacturonate [PMID 21984649].
